Protein modification > phosphorylation > protein serine/threonine phosphatase superfamily > PPM/PP2C Mn/Mg-dependent phosphatase families > clade E phosphatase
Secale cereale, MapMan bin assignment (PLAZA 5.0)

Identifier: 18.4.25.2.5
Parent bin: Protein modification > phosphorylation > protein serine/threonine phosphatase superfamily > PPM/PP2C Mn/Mg-dependent phosphatase families

Genes assigned to this bin (11):
GWHGASIY003118, GWHGASIY003121, GWHGASIY008554, GWHGASIY007756, GWHGASIY002943, GWHGASIY031817, GWHGASIY031810, GWHGASIY025524, GWHGASIY020397, GWHGASIY042873, GWHGASIY003122
